MapMan bin: Protein biosynthesis > translation initiation > Pre-Initiation Complex (PIC) module > eIF3 mRNA-to-PIC binding complex > component eIF3b
Species: Zea mays
Database: MapMan bin assignment (MapMan store resource 537)
Identifier: 17.3.1.3.2
Parent bin: Protein biosynthesis > translation initiation > Pre-Initiation Complex (PIC) module > eIF3 mRNA-to-PIC binding complex

Genes assigned to this bin (1):
- LOC100216593 (Eukaryotic translation initiation factor 3 subunit B)
